Organism: Solanum tuberosum
Source: MapMan bin assignment (Mercator4 v7, UniTato)

*(WTF1) (1):
Soltu.DM.01G034780

*(LEFKO) (1):
Soltu.DM.10G010380

MapMan bin: RNA processing > pre-RNA group-I/-II intron splicing > PORR-type RNA splicing factor activities > plastidial PORR-type RNA splicing factor activities
Identifier: 15.2.2.1
Parent bin: RNA processing > pre-RNA group-I/-II intron splicing > PORR-type RNA splicing factor activities
Child terms with annotated genes: RNA processing > pre-RNA group-I/-II intron splicing > PORR-type RNA splicing factor activities > plastidial PORR-type RNA splicing factor activities > RNA splicing factor *(WTF1) (1); RNA processing > pre-RNA group-I/-II intron splicing > PORR-type RNA splicing factor activities > plastidial PORR-type RNA splicing factor activities > RNA splicing factor *(LEFKO) (1)
